AGORA2 Clostridium clostridioforme 90A6, a genome-scale metabolic model of Clostridium clostridioforme 90A6: subsystems with one or two reactions

Toluene degradation
- (Hydroxymethylphenyl)succinyl-CoA + NAD+ ⇌ Benzoylsuccinyl-CoA + H+ + NADH in the cytosol. (3S)-3-Hydroxyacyl-CoA:NAD+ oxidoreductase, encoded by HMPREF1083_RS29030.
- 4-Methylmuconolactone ⇌ 3-Methylmuconolactone in the cytosol. 4-Carboxymethyl-4-methylbut-2-en-1,4-olide methylmutase, encoded by WP_002584181.1.

Tropane, piperidine and pyridine alkaloid biosynthesis
- L-allysine → H2O + H+ + 1-piperideine-6-carboxylate in the cytosol. 2-Aminoadipate 6-semialdehyde (EC 1.2.1.31, 1.4.1.18), encoded by WP_002586209.1.

Zeatin biosynthesis
- O-Acetyl-L-serine + trans-Zeatin ⇌ Acetate + H+ + Lupinate in the cytosol. O-Acetyl-L-serine acetate-lyase (adding N6-substituted adenine), encoded by WP_002588415.1.

Atrazine degradation
- Biuret + H2O ⇌ Allophanate + Ammonium in the cytosol. biuret amidohydrolase, encoded by WP_002583431.1 or WP_002588138.1 or HMPREF1083_RS01490.
- Biuret + H2O + H+ ⇌ CO2 + Ammonium + Urea in the cytosol. Biuret amidohydrolase, encoded by WP_002588138.1 or WP_002583431.1 or HMPREF1083_RS01490.

Polyketide sugar unit biosynthesis
- CDP-4-dehydro-3-6-dideoxy-D-glucose + H2O + NAD+ ⇌ CDP-4-dehydro-6-deoxy-D-glucose + H+ + NADH in the cytosol. CDP-4-dehydro-3,6-dideoxy-D-glucose:NAD+ 3-oxydoreductase, encoded by WP_002587544.1 or WP_002588336.1.
- CDP-4-dehydro-3-6-dideoxy-D-glucose + H2O + NADP+ ⇌ CDP-4-dehydro-6-deoxy-D-glucose + H+ + NADPH in the cytosol. CDP-4-dehydro-3,6-dideoxy-D-glucose:NADP+ 3-oxydoreductase, encoded by WP_002587544.1 or WP_002588336.1.

Nicotine degradation
- 2,6-Dihydroxypseudooxynicotine + H2O ⇌ 2,6-Dihydroxypyridine + 4-Methylaminobutyrate + H+ in the cytosol. 2,6-dihydroxypseudooxynicotine hydrolase, encoded by HMPREF1083_RS03350.

Heparan sulfate degradation
- H2O + Lactulose → D-Fructose + D-Galactose in the cytosol. B-galactosidase (Lactulose), encoded by 999406.3.5173_12.peg or 999406.3.5416_16.peg.

tRNA Charging
- ATP + L-glutamate + tRNA (Glu) → AMP + L-Glutamyl-tRNA(Glu) + Diphosphate in the cytosol. Glutamyl-tRNA synthetase (EC 6.1.1.17), encoded by HMPREF1083_RS10670.

Inorganic ion metabolism
- Mercury + NADP+ ⇌ H+ + Hg2+ + NADPH in the cytosol. Hg:NADP+ oxidoreductase, encoded by HMPREF1083_RS00610.

Xylene degradation
- 2-Hydroxy-6-oxo-7-methylocta-2,4-dienoate + H2O ⇌ H+ + Isobutyrate, 2-Methylpropanoate + 2-Oxopent-4-enoate in the cytosol. 2-Hydroxy-6-oxo-7-methylocta-2,4-dienoate acylhydrolase, encoded by HMPREF1083_RS03350.
- Acetate + H+ + 2-Oxopent-4-enoate ⇌ 2-Hydroxy-6-oxo-hept-2,4-dienoate + H2O in the cytosol. 2-hydroxymuconic semi-aldehyde (m-xylene), encoded by HMPREF1083_RS03350.

Glycosphingolipid metabolism
- gibberellin A1(1-) + H2O → GA2 + D-Galactose in the cytosol. Beta-Galactosidase (EC 3.2.1.23), encoded by HMPREF1083_RS07845 or HMPREF1083_RS07035 or HMPREF1083_RS06670 or HMPREF1083_RS07820 or WP_002584375.1 or HMPREF1083_RS08150 or HMPREF1083_RS11450 or WP_002584604.1.

Bile acid synthesis
- 3a,7a-Dihydroxy-5b-24-oxocholestanoyl-CoA + CoA → chenodeoxycholoyl coenzyme a + Propanoyl-CoA in the cytosol. Propanoyl Coenzyme A C-Acyltransferase cytosolic, encoded by HMPREF1083_RS06890 or HMPREF1083_RS16250 or WP_038259377.1.
- NAD+ + 5beta-cholestane-3alpha,7alpha,26-triol ⇌ H+ + NADH + 3alpha,7alpha-dihydroxy-5beta-cholestan-26-al in the cytosol. Alcohol Dehydrogenase Bile Acid Biosynthesis, encoded by WP_002585977.1 or HMPREF1083_RS18690 or HMPREF1083_RS10275 or HMPREF1083_RS18695 or HMPREF1083_RS00525 or HMPREF1083_RS13645 or WP_002583250.1.

Limonene and pinene degradation
- cis-2-Methyl-5-isopropylhexa-2,5-dienal + H2O + NAD+ ⇌ cis-2-Methyl-5-isopropylhexa-2,5-dienoic acid + 2 H+ + NADH in the cytosol. cis-2-Methyl-5-isopropylhexa-2,5-dienal dehydrogenase, encoded by HMPREF1083_RS00850 or WP_002583313.1.
- H2O + NAD+ + trans-2-Methyl-5-isopropylhexa-2,5-dienal ⇌ 2 H+ + NADH + trans-2-Methyl-5-isopropylhexa-2,5-dienoic acid in the cytosol. trans-2-Methyl-5-isopropylhexa-2,5-dienal dehydrogenase, encoded by WP_002583313.1 or HMPREF1083_RS00850.

Primary amine metabolism
- H2O + N-Methyl-2-oxoglutaramate ⇌ 2-Oxoglutarate + methylammonium in the cytosol. N-Methyl-2-oxoglutaramate methylamidohydrolase, encoded by WP_002587707.1.

Naphthalene degradation
- 2-Methylnaphthalene + Fumarate → Naphthyl-2-methyl-succinic acid in the cytosol. Spore photoproduct lyase (EC 4.1.99.-), encoded by HMPREF1083_RS16435.
- Naphthyl-2-methyl-succinic acid + Succinyl-CoA ⇌ Naphthyl-2-methyl-succinyl-CoA + Succinate in the cytosol. Acetyl-CoA:acetoacetyl-CoA transferase, alpha subunit (EC 2.8.3.8) (EC 2.8.3.-), encoded by HMPREF1083_RS06325 and (HMPREF1083_RS06325 or HMPREF1083_RS07925).

Oxalate metabolism
- ATP + CoA + H+ + oxalate(2-) ⇌ AMP + oxalyl-CoA + Diphosphate in the cytosol. Oxalate:CoA ligase (AMP-forming) (EC 6.2.1.8), encoded by HMPREF1083_RS03300.

Cyanoamino acid metabolism
- (Z)-Phenylacetaldehyde oxime ⇌ Benzyl cyanide + H2O in the cytosol. (Z)-phenylacetaldehyde-oxime hydro-lyase, encoded by HMPREF1083_RS05585 or WP_002584166.1 or WP_002586040.1 or HMPREF1083_RS15560 or WP_002583663.1 or WP_002583943.1 or HMPREF1083_RS02970.

Histone phosphorylation
- ATP + Protein histidine → ADP + H+ + Protein N-pros-phosphohistidine in the cytosol. ATP:protein-L-histidine N(pi)-phosphotransferase, encoded by HMPREF1083_RS00635 or WP_002583272.1.

Oxidative phosphorylation
- H2O + Diphosphate → H+ + 2 phosphate in the cytosol. Inorganic Diphosphatase (EC 3.6.1.1), encoded by HMPREF1083_RS10890 or HMPREF1083_RS14825 or WP_002585896.1.

Porphyrin and chlorophyll metabolism
- H2O + Pheophorbide a ⇌ CO2 + methanol + Pyropheophorbide a in the cytosol. pheophorbide-a hydrolase (decarboxylating), encoded by HMPREF1083_RS03275.

Lipoate metabolism
- ATP + Lipoate ⇌ lipoyl-AMP(1-) + Diphosphate in the cytosol. RE1944 (EC 2.3.1.65), encoded by HMPREF1083_RS18815.

Carbon fixation in photosynthetic organisms
- H2O + Sedoheptulose 1,7-bisphosphate → phosphate + Sedoheptulose 7-phosphate in the cytosol. Sedoheptulose 1,7-bisphosphate 1-phosphohydrolase, encoded by HMPREF1083_RS07115 or HMPREF1083_RS13625.

Biosynthesis of siderophore group nonribosomal peptides
- Isochorismate → Pyruvate + Salicylic acid, o-Hydroxybenzoic acid in the cytosol. Isochorismate pyruvate-lyase (salicylate-forming) (EC 4.1.99.-), encoded by HMPREF1083_RS16435.

Selenoamino acid metabolism
- ATP + H2O + Selenide → AMP + phosphate + Selenophosphate in the cytosol. Selenophosphate Synthase (EC 2.7.9.3), encoded by HMPREF1083_RS08430.

ROS detoxification
- 2 H+ + 2 superoxide → Hydrogen peroxide + O2 in the cytosol. Superoxide Dismutase (EC 1.15.1.1), encoded by HMPREF1083_RS20735.
- Hydrogen peroxide + Reduced thioredoxin → 2 H2O + Oxidized thioredoxin in the cytosol. hydrogen peroxide reductase (thioredoxin) (EC 1.11.1.7), encoded by HMPREF1083_RS07695 or HMPREF1083_RS14270 or HMPREF1083_RS08425.